Organism: Streptomyces xiamenensis. Proteins placed by automatic annotation (unreviewed entries).

Sub-pathway: chorismate from D-erythrose 4-phosphate and phosphoenolpyruvate
Step 1 of 7: 3-deoxy-7-phosphoheptulonate synthase (EC 2.5.1.54). Genes: SXIM_10570 (A0A0F7CN79), SXIM_24630 (A0A0F7FVF0)
  D-erythrose 4-phosphate + phosphoenolpyruvate + H2O = 7-phospho-2-dehydro-3-deoxy-D-arabino-heptonate + phosphate [RHEA:14717]
Step 2 of 7: 3-dehydroquinate synthase (EC 4.2.3.4). Genes: aroB (SXIM_03500, A0A0F7FQJ0)
  7-phospho-2-dehydro-3-deoxy-D-arabino-heptonate = 3-dehydroquinate + phosphate [RHEA:21968]
Step 3 of 7: 3-dehydroquinate dehydratase (EC 4.2.1.10). Genes: aroQ (SXIM_29530, A0A0F7FV74)
  3-dehydroquinate = 3-dehydroshikimate + H2O [RHEA:21096]
Step 5 of 7: shikimate kinase (EC 2.7.1.71). Genes: aroK (SXIM_03510, A0A0F7FPK1)
  shikimate + ATP = 3-phosphoshikimate + ADP + H(+) [RHEA:13121]
Step 7 of 7: chorismate synthase (EC 4.2.3.5). Genes: aroC (SXIM_03520, A0A0F7CMT8)
  5-O-(1-carboxyvinyl)-3-phosphoshikimate = chorismate + phosphate [RHEA:21020]

Pathway: chorismate biosynthesis (metabolic intermediate biosynthesis) in Streptomyces xiamenensis.
